Organism: Haloarcula salinisoli. Proteins placed by automatic annotation (unreviewed entries).

Sub-pathway: protein N(6)-(lipoyl)lysine from octanoyl-[acyl-carrier-protein]
Step 2 of 2: lipoyl synthase (EC 2.8.1.8). Genes: lipA (EGD98_09165, A0A8J8C7Y5)
  [[Fe-S] cluster scaffold protein carrying a second [4Fe-4S](2+) cluster] + N(6)-octanoyl-L-lysyl-[protein] + 2 oxidized [2Fe-2S]-[ferredoxin] + 2 S-adenosyl-L-methionine + 4 H(+) = [[Fe-S] cluster scaffold protein] + N(6)-[(R)-dihydrolipoyl]-L-lysyl-[protein] + 4 Fe(3+) + 2 hydrogen sulfide + 2 5'-deoxyadenosine + 2 L-methionine + 2 reduced [2Fe-2S]-[ferredoxin] [RHEA:16585]

Pathway: protein lipoylation via endogenous pathway (protein modification) in Haloarcula salinisoli.
